AMP biosynthesis via salvage pathway in Erythranthe guttata

Class: Purine metabolism. Proteins placed by automatic annotation (unreviewed entries).

Sub-pathway: AMP from adenine
Step 1 of 1: adenine phosphoribosyltransferase (EC 2.4.2.7). Genes: MIMGU_mgv1a014541mg (A0A022Q0V8), MIMGU_mgv1a012117mg (A0A022R9E8)
  AMP + diphosphate = 5-phospho-alpha-D-ribose 1-diphosphate + adenine [RHEA:16609]

Sub-pathway: AMP from adenosine
Step 1 of 1: adenosine kinase (EC 2.7.1.20). Genes: MIMGU_mgv1a009530mg (A0A022R6H5), MIMGU_mgv1a009491mg (A0A022RFL1)
  adenosine + ATP = AMP + ADP + H(+) [RHEA:20824]
